A KEGG organism pathway
Organism: Allorhizobium ampelinum (Prokaryotes > Bacteria > Alphaproteobacteria > Allorhizobium)
The steps and any description are KEGG's general ones. This genome's genes are matched to them by orthology.

## Reaction sequence 1 (genes listed for only part of it)
(1) L-Glutamate => 4-Aminobutanoate. Reaction R00261. No gene is listed for this step.
(2) 4-Aminobutanoate <=> Succinate semialdehyde. 4-Aminobutanoate + 2-Oxoglutarate <=> Succinate semialdehyde + L-Glutamate (R01648, EC 2.6.1.19). Catalysed by 4-aminobutyrate aminotransferase: argD (Avi_7694); 4-aminobutyrate aminotransferase / (S)-3-amino-2-methylpropionate transaminase / 5-aminovalerate transaminase: Avi_5524. Alternatively: 4-Aminobutanoate + Pyruvate <=> Succinate semialdehyde + L-Alanine (R10178, EC 2.6.1.96). Catalysed by 4-aminobutyrate---pyruvate transaminase: Avi_9130.
(3) Succinate semialdehyde => Succinate. Succinate semialdehyde + NAD+ + H2O <=> Succinate + NADH + H+ (R00713, EC 1.2.1.16). Catalysed by succinate-semialdehyde dehydrogenase / glutarate-semialdehyde dehydrogenase: attK2 (Avi_5862), attK (Avi_6093), attK (Avi_9222), attK (Avi_8160). Alternatively: Succinate semialdehyde + NADP+ + H2O <=> Succinate + NADPH + H+ (R00714, EC 1.2.1.16, 1.2.1.79). Catalysed by succinate-semialdehyde dehydrogenase / glutarate-semialdehyde dehydrogenase: attK2, attK.

## Further reactions
L-Glutamate <=> Ammonia + 2-Oxoglutarate. L-Glutamate + NAD+ + H2O <=> 2-Oxoglutarate + Ammonia + NADH + H+ (R00243, EC 1.4.1.2). Catalysed by glutamate dehydrogenase: gdh (Avi_4368).
L-Glutamate <=> Ammonia + 2-Oxoglutarate. L-Glutamate + NADP+ + H2O <=> 2-Oxoglutarate + Ammonia + NADPH + H+ (R00248, EC 1.4.1.13). Catalysed by glutamate synthase (NADPH) large chain: gltB (Avi_3734); glutamate synthase (NADPH) small chain: gltD (Avi_3730).
L-Glutamine + 2-Oxoglutarate => L-Glutamate. 2 L-Glutamate + NADP+ <=> L-Glutamine + 2-Oxoglutarate + NADPH + H+ (R00114, EC 1.4.1.13). Catalysed by glutamate synthase (NADPH) large chain: gltB; glutamate synthase (NADPH) small chain: gltD.
L-Glutamate => L-Glutamine. ATP + L-Glutamate + Ammonia <=> ADP + Orthophosphate + L-Glutamine (R00253, EC 6.3.1.2). Catalysed by glutamine synthetase: glnA (Avi_0800), glnA (Avi_1406), glnA (Avi_2375), glnA (Avi_3344).
L-Glutamine => Ammonia + L-Glutamate. L-Glutamine + H2O <=> L-Glutamate + Ammonia (R00256, EC 3.5.1.2, 6.3.5.5). Catalysed by glutaminase: glsA (Avi_1928); carbamoyl-phosphate synthase large subunit: carB (Avi_3122); carbamoyl-phosphate synthase small subunit: carA (Avi_3111); phosphoribosylformylglycinamidine synthase subunit PurQ / glutaminase: purQ (Avi_1902).
L-Glutamine => Carbamoyl phosphate. 2 ATP + L-Glutamine + HCO3- + H2O <=> 2 ADP + Orthophosphate + L-Glutamate + Carbamoyl phosphate (R00575, EC 6.3.5.5). Catalysed by carbamoyl-phosphate synthase large subunit: carB; carbamoyl-phosphate synthase small subunit: carA.
L-Glutamine => D-Glucosamine 6-phosphate. L-Glutamine + D-Fructose 6-phosphate <=> L-Glutamate + D-Glucosamine 6-phosphate (R00768, EC 2.6.1.16). Catalysed by glutamine---fructose-6-phosphate transaminase (isomerizing): glmS (Avi_6235), glmS (Avi_2171).
L-Glutamine => 5-Phosphoribosylamine. 5-Phosphoribosylamine + Diphosphate + L-Glutamate <=> L-Glutamine + 5-Phospho-alpha-D-ribose 1-diphosphate + H2O (R01072, EC 2.4.2.14). Catalysed by amidophosphoribosyltransferase: purF (Avi_1499).
(S)-1-Pyrroline-5-carboxylate <=> L-Glutamate. (S)-1-Pyrroline-5-carboxylate + NAD+ + 2 H2O <=> L-Glutamate + NADH + H+ (R00707, EC 1.2.1.88). Catalysed by RHH-type transcriptional regulator, proline utilization regulon repressor / proline dehydrogenase / delta 1-pyrroline-5-carboxylate dehydrogenase: Avi_4322.
(S)-1-Pyrroline-5-carboxylate <=> L-Glutamate. (S)-1-Pyrroline-5-carboxylate + NADP+ + 2 H2O <=> L-Glutamate + NADPH + H+ (R00708, EC 1.2.1.88). Catalysed by RHH-type transcriptional regulator, proline utilization regulon repressor / proline dehydrogenase / delta 1-pyrroline-5-carboxylate dehydrogenase: Avi_4322.
Pyruvate => L-Alanine. L-Alanine + NAD+ + H2O <=> Pyruvate + Ammonia + NADH + H+ (R00396, EC 1.4.1.1). Catalysed by alanine dehydrogenase: Avi_3404.
L-Aspartate <=> Oxaloacetate. L-Aspartate + 2-Oxoglutarate <=> Oxaloacetate + L-Glutamate (R00355, EC 2.6.1.1). Catalysed by aspartate aminotransferase: aatA (Avi_3150), aatA (Avi_7660), aatA (Avi_1056); aspartate aminotransferase: Avi_7524.
L-Aspartate => Oxaloacetate. L-Aspartate + H2O + Oxygen <=> Oxaloacetate + Ammonia + Hydrogen peroxide (R00357, EC 1.4.3.16). Catalysed by L-aspartate oxidase: nadB (Avi_2216), nadB (Avi_2849).
L-Asparagine => L-Aspartate. L-Asparagine + H2O <=> L-Aspartate + Ammonia (R00485, EC 3.5.1.1). Catalysed by L-asparaginase: Avi_7100, Avi_2490; L-asparaginase / beta-aspartyl-peptidase: asg (Avi_7322).
L-Aspartate <=> D-Aspartate (R00491, EC 5.1.1.13). Catalysed by aspartate racemase: Avi_2787.
L-Aspartate => N6-(1,2-Dicarboxyethyl)-AMP. GTP + IMP + L-Aspartate <=> GDP + Orthophosphate + N6-(1,2-Dicarboxyethyl)-AMP (R01135, EC 6.3.4.4). Catalysed by adenylosuccinate synthase: purA (Avi_7550), purA (Avi_3544).
N6-(1,2-Dicarboxyethyl)-AMP => Fumarate. N6-(1,2-Dicarboxyethyl)-AMP <=> Fumarate + AMP (R01083, EC 4.3.2.2). Catalysed by adenylosuccinate lyase: purB (Avi_2417).
L-Aspartate => N-Carbamoyl-L-aspartate. Carbamoyl phosphate + L-Aspartate <=> Orthophosphate + N-Carbamoyl-L-aspartate (R01397, EC 2.1.3.2). Catalysed by aspartate carbamoyltransferase catalytic subunit: pyrB (Avi_1762).
L-Aspartate => N-(L-Arginino)succinate. ATP + L-Citrulline + L-Aspartate <=> AMP + Diphosphate + N-(L-Arginino)succinate (R01954, EC 6.3.4.5). Catalysed by argininosuccinate synthase: argG (Avi_4161), argG (Avi_3331).
N-(L-Arginino)succinate => Fumarate. N-(L-Arginino)succinate <=> Fumarate + L-Arginine (R01086, EC 4.3.2.1). Catalysed by argininosuccinate lyase: argH (Avi_4017).

The pathway described above: Alanine, aspartate and glutamate metabolism - Allorhizobium ampelinum
KEGG pathway avi00250
Class: Metabolism > Amino acid metabolism
